Pathway: Nucleotide excision repair - Pajaroellobacter abortibovis
KEGG pathway pabo03420
Organism: Pajaroellobacter abortibovis (Prokaryotes > Bacteria > Myxococcota > Pajaroellobacter)
Genes are placed on KEGG's reference pathway by orthology. The organism may not use every step.
Class: Genetic Information Processing > Replication and repair

Nucleotide excision repair (NER) is a mechanism to recognize and repair bulky DNA damage caused by compounds, environmental carcinogens, and exposure to UV-light. In humans hereditary defects in the NER pathway are linked to at least three diseases: xeroderma pigmentosum (XP), Cockayne syndrome (CS), and trichothiodystrophy (TTD). The repair of damaged DNA involves at least 30 polypeptides within two different sub-pathways of NER known as transcription-coupled repair (TCR-NER) and global genome repair (GGR-NER). TCR refers to the expedited repair of lesions located in the actively transcribed strand of genes by RNA polymerase II (RNAP II). In GGR-NER the first step of damage recognition involves XPC-hHR23B complex together with XPE complex (in prokaryotes, uvrAB complex). The following steps of GGR-NER and TCR-NER are similar.

Genes
BCY86_08305: transcription-repair coupling factor [K03723; EC 5.6.2.4]
BCY86_01100: excinuclease ABC subunit
BCY86_07015: excinuclease ABC subunit
BCY86_03055: excinuclease ABC subunit
